Sulfur Metabolism (Butanesulfonate) (SMP0641910)

Organism: Pseudomonas aeruginosa
Category: Metabolite Pathway / Metabolic
Propagated by homology from SMP0000940

Reactions among these elements
1. 2-Aminoacrylic acid => 2-iminopropanoate
2. 2-iminopropanoate + Water + Hydrogen Ion => Ammonium + Pyruvic acid
3. Taurine + Oxoglutaric acid + Oxygen => Sulfite + Succinic acid + Aminoacetaldehyde + Carbon dioxide; enzyme: taurine dioxygenase
4. O-Acetylserine + Hydrogen sulfide => Hydrogen Ion + Acetic acid + L-Cysteine; enzyme: cysteine synthase
5. O-Acetylserine => Hydrogen Ion + Acetic acid + L-Cysteine; enzyme: cysteine synthase
6. Adenosine triphosphate + Adenosine phosphosulfate => Adenosine diphosphate + Phosphoadenosine phosphosulfate; enzyme: Adenylyl-sulfate kinase

Proteins
Sulfate adenylyltransferase subunit 2 (cysD, O50273); Adenylyl-sulfate kinase (cysC, Q9I3V1); Transporter; Thiosulfate sulfurtransferase glpE; Sulfurtransferase; 3-mercaptopyruvate sulfurtransferase; Putative sulfite or nitrite reductas; Aminotransferase; Cystathionine gamma-synthase; Cysteine synthase; Dihydropteroate synthase; 3'(2'),5'-bisphosphate nucleotidase cysQ; Oxidoreductase; Reductase; Taurine dioxygenase; Sulfate-binding protein; Sulfate transport system permease protein cysT; Transport protein; ABC transporter permease; ABC transporter; Pyruvate dehydrogenase

Genes in the diagram
cysM, CAZ10_23255

Compounds and other labels in the diagram
1-butanesulfonate; 2-Aminoacrylic acid; 2-iminopropanoate; ABC Transporter; Acetic acid; Adenosine; Adenosine 3',5'-diphosphate; Adenosine diphosphate; Adenosine phosphosulfate; Adenosine triphosphate; Aminoacetaldehyde; Ammonium; Carbon dioxide; Cyanide; Flavin Mononucleotide; FMNH2; Hydrogen Ion; Hydrogen sulfide; L-Cysteine; Magnesium; NADP; NADPH; O-Acetylserine; oxidized thioredoxin ; Oxoglutaric acid; Oxygen; Phosphate; Phosphoadenosine phosphosulfate; Protein; Pyridoxal 5'-phosphate; Pyrophosphate; Pyruvic acid; reduced thioredoxin; Succinic acid; Sulfate; Sulfite; Taurine; Thiocyanate; Thiosulfate; Water; Betaine aldehyde

Description
The sulfur metabolism pathway starts in three possible ways. The first is the uptake of sulfate through an active transport reaction via a sulfate transport system containing an ATP-binding protein which hydrolyses ATP. Sulfate is converted by the sulfate adenylyltransferase enzymatic complex to adenosine phosphosulfate through the addition of adenine from a molecule of ATP, along with one phosphate group. Adenosine phosphosulfate is further converted to phoaphoadenosine phosphosulfate through an ATP hydrolysis and dehydrogenation reaction by the adenylyl-sulfate kinase. Phoaphoadenosine phosphosulfate is finally dehydrogenated and converted to sulfite by phosphoadenosine phosphosulfate reductase. This reaction requires magnesium, and adenosine 3',5'-diphosphate is the bi-product. A thioredoxin is also oxidized. Sulfite can also be produced from the dehydrogenation of cyanide along with the conversion of thiosulfate to thiocyanate by the thiosulfate sulfurtransferase enzymatic complex. Sulfite next undergoes a series of reactions that lead to the production of pyruvic acid, which is a precursor for pathways such as gluconeogenesis. The first reaction in this series is the conversion of sulfite to hydrogen sulfide through hygrogenation and the deoxygenation of sulfite to form a water molecule. The reaction is catalyzed by the sulfite reductase [NADPH] flavoprotein alpha and beta components. Siroheme, 4Fe-4S, flavin mononucleotide, and FAD function as cofactors or prosthetic groups. Hydrogen sulfide next undergoes dehydrogenation in a reversible reaction to form L-Cysteine and acetic acid, via the cysteine synthase complex and the coenzyme pyridoxal 5'-phosphate. L-Cysteine is dehydrogenated and converted to 2-aminoacrylic acid (a bronsted acid) and hydrogen sulfide(which may be reused) by a larger enzymatic complex composed of cysteine synthase A/B, protein malY, cystathionine-β-lyase, and tryptophanase, along with the coenzyme pyridoxal 5'-phosphate. 2-aminoacrylic acid isomerizes to 2-iminopropanoate, which along with a water molecule and a hydrogen ion is lastly converted to pyruvic acid and ammonium in a spontaneous fashion. The second possible initial starting point for sulfur metabolism is the import of taurine(an alternate sulfur source) into the cytoplasm via the taurine ABC transporter complex. Taurine, oxoglutaric acid, and oxygen are converted to sulfite by the alpha-ketoglutarate-dependent taurine dioxygenase. Carbon dioxide, succinic acid, and aminoacetaldehyde are bi-products of this reaction. Sulfite next enters pyruvic acid synthesis as already described. The third variant of sulfur metabolism starts with the import of an alkyl sulfate, in this case 1-butanesulfonate, into the cytoplasm via an aliphatic sulfonate ABC transporter complex which hydrolyses ATP. 1-butanesulfonate is dehydrogenated and along with oxygen is converted to sulfite and betaine aldehyde by the FMNH2-dependent alkanesulfonate monooxygenase enzyme. Water and flavin mononucleotide(which is used in a subsequent reaction as a prosthetic group) are also produced. Sulfite is next converted to pyruvic acid by the process already described.